A KEGG organism pathway
Organism: Branchiostoma belcheri (Belcher's lancelet) (Eukaryotes > Animals > other Chordates > Cephalochordates)
Derived from the reference map by orthology, which does not show that the pathway is active here.

Interactions and regulation (reference wiring, genes placed by orthology):
  Key: -> activation, -| inhibition, => induced expression, =| repressed expression, --- binding, -+- dissociation, ..> indirect effect, -/- lost interaction, ... state change.
  109472278 [TGFB2] -> 109471817 [TGFBR1]/109475792 [TGFBR2]
  109471817 [TGFBR1]/109475792 [TGFBR2] -> 109468845 [SMAD3]
  ADP -> 109486133 [STK11]
  109486133 [STK11] -> 109476113 [PRKAA]/109465752 [PRKAB]/109461813 [PRKAG]; 109481116 [FOXO3] (phosphorylation)
  109476113 [PRKAA]/109465752 [PRKAB]/109461813 [PRKAG] -> 109481116 [FOXO3] (phosphorylation)
  AMP -> 109486133 [STK11]
  109468770 [SMAD4] -> 109468845 [SMAD3]
  109481359 [JNK] -> 109481116 [FOXO3] (phosphorylation)
  109464569 [NLK] -| 109481116 [FOXO3] (phosphorylation)
  109465793 [IRS2] -> 109479966 [PIK3CA_B_D]/109480004 [PIK3CA_B_D]/109475961 [PIK3R1_2_3]
  109479966 [PIK3CA_B_D]/109480004 [PIK3CA_B_D]/109475961 [PIK3R1_2_3] -> Phosphatidylinositol-3,4,5-trisphosphate
  Phosphatidylinositol-3,4,5-trisphosphate -> 109462798 [PDPK1]
  109462798 [PDPK1] -> 109478257 [IKBKB]; 109465749 [AKT]; 109465970 [SGK3] (phosphorylation)
  109465970 [SGK3] -| 109481116 [FOXO3] (phosphorylation)
  109465749 [AKT] -> 109478257 [IKBKB] (phosphorylation)
  109465749 [AKT] -| 109481116 [FOXO3] (phosphorylation)
  109478257 [IKBKB] -| 109481116 [FOXO3] (phosphorylation)
  109478257 [IKBKB] -| 109485401 [PTEN]
  109485401 [PTEN] -| Phosphatidylinositol-3,4,5-trisphosphate (dephosphorylation)
  109465143 [SETD7] -| 109481116 [FOXO3] (methylation)
  L-Glutamate -> 109464724 [GRM1]
  109464724 [GRM1] --- 109466012 [HOMER]
  109466012 [HOMER] -> 109479966 [PIK3CA_B_D]/109480004 [PIK3CA_B_D]/109475961 [PIK3R1_2_3] (indirect effect)
  109486492 [P38] -> 109481116 [FOXO3] (phosphorylation)
  109461625 [CDK2] -| 109481116 [FOXO3] (phosphorylation)
  109470894 [PRMT1]/109479205 [PRMT1] -> 109481116 [FOXO3] (methylation)
  109477764 [USP7] -| 109481116 [FOXO3]
  109481116 [FOXO3] => 109470771 [CCNB2]/109485815 [CCNB3]; 109473542 [CCND2]; 109487900 [CCNG2]; 109480324 [CDKN1B]; 109462796 [PLK1] group (109462796 [PLK1], 109464730 [PLK1], 109485701 [PLK2], 109479867 [PLK3], 109477622 [PLK4]); 109472475 [TNFSF6]; 109478491 [BNIP3]; 109468650 [ATG12]; 109472711 [GABARAP]/109473943 [GABARAP]; 109480249 [katE]; 109472771 [ATM]; 109482001 [pckA]; 109486720 [G6PC]; 109463067 [S1PR1] group (109463067 [S1PR1], 109477926 [S1PR1], 109478137 [S1PR1], 109487037 [S1PR1]); 109463076 [FBXO25_32]
  109465242 [EGFR] -> 109483807 [GRB2]
  109483807 [GRB2] -> 109472122 [SOS]
  109472122 [SOS] -> 109481866 [KRAS]/109484196 [KRAS]
  109481866 [KRAS]/109484196 [KRAS] -> 109476887 [BRAF]
  109476887 [BRAF] -> 109466296 [MAP2K1] (phosphorylation)
  109466296 [MAP2K1] -> 109468543 [ERK] (phosphorylation)
  109468543 [ERK] -| 109481116 [FOXO3] (phosphorylation)

Genes:
  109479966: LOW QUALITY PROTEIN: phosphatidylinositol 4,5-bisphosphate 3-kinase catalytic subunit alpha isoform-like [K00922; EC 2.7.1.153]
  109480004: phosphatidylinositol 4,5-bisphosphate 3-kinase catalytic subunit delta isoform-like [K00922; EC 2.7.1.153]
  109486720: glucose-6-phosphatase [K01084; EC 3.1.3.9]
  109485401: phosphatidylinositol-3,4,5-trisphosphate 3-phosphatase and dual-specificity protein phosphatase PTEN [K01110; EC 3.1.3.16, 3.1.3.48, 3.1.3.67]
  109482001: phosphoenolpyruvate carboxykinase (GTP) [K01596; EC 4.1.1.32]
  109461625: cyclin-dependent kinase 2-like [K02206; EC 2.7.11.22]
  109475961: LOW QUALITY PROTEIN: phosphatidylinositol 3-kinase regulatory subunit alpha-like [K02649]
  109472122: son of sevenless [K03099]
  109480249: catalase-like [K03781; EC 1.11.1.6]
  109486198: S-phase kinase-associated protein 2-like [K03875]
  109463067: G-protein coupled receptor 6-like [K04288]
  109477926: sphingosine 1-phosphate receptor 1-like [K04288]
  109478137: sphingosine 1-phosphate receptor 1-like [K04288]
  109487037: sphingosine 1-phosphate receptor 1-like [K04288]
  109465242: epidermal growth factor receptor-like isoform X1 [K04361; EC 2.7.10.1]
  109483807: growth factor receptor-bound protein 2-like isoform X1 [K04364]
  109476887: serine\/threonine-protein kinase B-raf-like [K04365; EC 2.7.11.1]
  109466296: LOW QUALITY PROTEIN: dual specificity mitogen-activated protein kinase kinase 1-like [K04368; EC 2.7.12.2]
  109468543: mitogen-activated protein kinase 1-like [K04371; EC 2.7.11.24]
  109475792: TGF-beta receptor type-2-like isoform X1 [K04388; EC 2.7.11.30]
  109472475: tumor necrosis factor ligand superfamily member 6 [K04389]
  109481359: LOW QUALITY PROTEIN: stress-activated protein kinase JNK-like [K04440; EC 2.7.11.24]
  109486492: mitogen-activated protein kinase 14-like isoform X1 [K04441; EC 2.7.11.24]
  109465749: RAC-gamma serine\/threonine-protein kinase-like [K04456; EC 2.7.11.1]
  109464569: serine\/threonine-protein kinase NLK-like isoform X1 [K04468; EC 2.7.11.24]
  109470755: LOW QUALITY PROTEIN: CREB-binding protein-like [K04498; EC 2.3.1.48]
  109477248: uncharacterized protein LOC109477248 [K04498; EC 2.3.1.48]
  109468770: mothers against decapentaplegic homolog 4 [K04501]
  109464724: metabotropic glutamate receptor 1 [K04603]
  109471817: LOW QUALITY PROTEIN: TGF-beta receptor type-1-like [K04674; EC 2.7.11.30]
  109472771: LOW QUALITY PROTEIN: serine-protein kinase ATM-like [K04728; EC 2.7.11.1]
  109462798: 3-phosphoinositide-dependent protein kinase 1-like isoform X1 [K06276; EC 2.7.11.1]
  109480324: cyclin-dependent kinase inhibitor 1B [K06624]
  109462796: serine/threonine-protein kinase PLK1-like [K06631; EC 2.7.11.21]
  109464730: proteoglycan 4-like [K06631; EC 2.7.11.21]
  109465793: insulin receptor substrate 2 [K07187]
  109476113: 5'-AMP-activated protein kinase catalytic subunit alpha-2-like isoform X1 [K07198; EC 2.7.11.31]
  109465752: 5'-AMP-activated protein kinase subunit beta-2-like [K07199]
  109461813: 5'-AMP-activated protein kinase, regulatory gamma subunit [K07200]
  109478257: inhibitor of nuclear factor kappa-B kinase subunit beta-like [K07209; EC 2.7.11.10]
  109486133: serine\/threonine-protein kinase stk11-like [K07298; EC 2.7.11.1]
  109481866: GTPase HRas-like isoform X1 [K07827]
  109484196: GTPase HRas [K07827]
  109468650: ubiquitin-like protein ATG12 [K08336]
  109472711: gamma-aminobutyric acid receptor-associated protein [K08341]
  109473943: gamma-aminobutyric acid receptor-associated protein-like 2 [K08341]
  109485701: serine/threonine-protein kinase PLK1-like [K08861; EC 2.7.11.21]
  109479867: serine/threonine-protein kinase PLK3-like [K08862; EC 2.7.11.21]
  109477622: serine/threonine-protein kinase PLK4-like [K08863; EC 2.7.11.21]
  109470286: forkhead box protein G1-like [K09385]
  109481116: forkhead box protein O4-like [K09408]
  109487900: cyclin G2 [K10146]
  109473542: G1/S-specific cyclin-D2-like [K10151]
  109463076: F-box only protein 32-like isoform X1 [K10305]
  109485494: NAD-dependent protein deacetylase sirtuin-1-like [K11411; EC 2.3.1.286]
  109465143: histone-lysine N-methyltransferase SETD7-like [K11431; EC 2.1.1.364]
  109470894: protein arginine N-methyltransferase 1-like isoform X1 [K11434; EC 2.1.1.319]
  109479205: protein arginine N-methyltransferase 1-like [K11434; EC 2.1.1.319]
  109477764: ubiquitin carboxyl-terminal hydrolase 7-like isoform X1 [K11838; EC 3.4.19.12]
  109465970: serine\/threonine-protein kinase Sgk3-like isoform X1 [K13304; EC 2.7.11.1]
  109472278: transforming growth factor beta-2 [K13376]
  109466012: homer protein homolog 2-like isoform X1 [K15010]
  109478491: BCL2/adenovirus E1B 19 kDa protein-interacting protein 3-like isoform X1 [K15464]
  109470771: G2/mitotic-specific cyclin-B-like isoform X1 [K21770]
  109485815: G2/mitotic-specific cyclin-B3-like [K21771]
  109468845: mothers against decapentaplegic homolog 3-like isoform X1 [K23605]

Name of this pathway: FoxO signaling pathway - Branchiostoma belcheri (Belcher's lancelet)
KEGG pathway bbel04068
Class: Environmental Information Processing > Signal transduction
